Pyrimidine synthesis in Filifactor alocis ATCC 35896
Subsystem of AGORA2 Filifactor alocis ATCC 35896, a genome-scale metabolic model of Filifactor alocis ATCC 35896, version 2.01. It holds 10 reactions and 10 genes.

reaction | equation | compartment | EC | gene rule | PMID
aspartate carbamoyltransferase | L-aspartate + Carbamoyl phosphate => N-Carbamoyl-L-aspartate + H+ + phosphate | cytosol | 2.1.3.2 | 546269.5.1282_5.peg | -
Dihydroorotase | (S)-dihydroorotate + H2O <=> N-Carbamoyl-L-aspartate + H+ | cytosol | 3.5.2.3 | 546269.5.1281_6.peg | -
CTP Synthase (Glutamine) | ATP + L-glutamine + H2O + UTP => ADP + CTP + L-glutamate + 2 H+ + phosphate | cytosol | 6.3.4.2 | 546269.5.79_19.peg | -
Orotidine-5-phosphate pyrophosphate phosphoribosyltransferase | Orotate + 5-Phospho-alpha-D-ribose 1-diphosphate => Orotidine 5-phosphate + Diphosphate | cytosol | 2.4.2.10 | 546269.5.1277_13.peg | -
Orotidine-5-Phosphate Decarboxylase | H+ + Orotidine 5-phosphate => CO2 + UMP | cytosol | 4.1.1.23 | 546269.5.1280_14.peg | -
thymidine kinase GTPThymidine | GTP + Thymidine => dTMP + GDP + H+ | cytosol | 2.7.1.21 | - | -
Uridine Kinase (ATP:Uridine) | ATP + Uridine => ADP + H+ + UMP | cytosol | 2.7.1.213, 2.7.1.48 | g.26890.CDS.550 | -
uridine kinase (GTP:Uridine) | GTP + Uridine => GDP + H+ + UMP | cytosol | 2.7.1.48 | g.26890.CDS.550 | -
uridine kinase (ITP:Uridine) | ITP(3-) + Uridine => H+ + IDP(3-) + UMP | cytosol | 2.7.1.48 | g.26890.CDS.550 | -
yUMP synthetase | alpha-D-Ribose 5-phosphate + uracil <=> H2O + Pseudouridine 5-phosphate | cytosol | 4.2.1.70 | (g.26890.CDS.440 and g.26890.CDS.846) or unknown genes and g.26890.CDS.456 and unknown gene and g.26890.CDS.1232 and unknown gene) | -

Genes: 546269.5.1282_5.peg, 546269.5.79_19.peg, 546269.5.1281_6.peg, 546269.5.1280_14.peg, 546269.5.1277_13.peg, g.26890.CDS.550, g.26890.CDS.440, g.26890.CDS.846, g.26890.CDS.456, g.26890.CDS.1232